EMBL GEMs Spirosoma montaniterrae DY10: Nucleotide Metabolism
Organism: Spirosoma montaniterrae DY10
3 reactions and 3 genes.
The model file names no subsystems; reactions are grouped by the subsystem or pathway that their identifiers have in BiGG, VMH, KEGG or MetaCyc, so a group may be only a fragment of its pathway.

- AMP + Inorganic triphosphate <=> ADP + Diphosphate in the cytosol. Adenylate kinase (Inorganic triphosphate) (EC 2.7.4.3), encoded by WP_077132649.1.
- CMP + H+ + H2O => Ammonium + UMP in the cytosol. CMP deaminase (EC 3.5.4.12), encoded by WP_077130710.1.
- ATP + Ammonium + UTP => ADP + CTP + 2 H+ + Phosphate in the cytosol. CTP synthase  NH3 (EC 6.3.4.2), encoded by WP_077130612.1.